One subsystem of EMBL GEMs Actinotignum schaalii CCUG 27420, a genome-scale metabolic model of Actinotignum schaalii CCUG 27420: 9 reactions and 10 genes.
The model file names no subsystems; reactions are grouped by the subsystem or pathway that their identifiers have in BiGG, VMH, KEGG or MetaCyc, so a group may be only a fragment of its pathway.

reaction | equation | compartment | EC | gene rule | PMID
Aspartate kinase | L-Aspartate + ATP <-> 4-Phospho-L-aspartate + ADP | cytosol | 2.7.2.4 | FB03_RS04920 | -
Aspartate-semialdehyde dehydrogenase | L-Aspartate 4-semialdehyde + Nicotinamide adenine dinucleotide phosphate + Phosphate <-> 4-Phospho-L-aspartate + H+ + Nicotinamide adenine dinucleotide phosphate - reduced | cytosol | 1.2.1.11 | FB03_RS04915 | -
Diaminopimelate epimerase | LL-2,6-Diaminoheptanedioate <-> Meso-2,6-Diaminoheptanedioate | cytosol | 5.1.1.7 | - | -
Diaminopimelate decarboxylase | Meso-2,6-Diaminoheptanedioate + H+ -> CO2 + L-Lysine | cytosol | 4.1.1.20 | WP_026429097.1 | -
Homoserine dehydrogenase (NADPH) | L-Homoserine + Nicotinamide adenine dinucleotide phosphate <-> L-Aspartate 4-semialdehyde + H+ + Nicotinamide adenine dinucleotide phosphate - reduced | cytosol | 1.1.1.3 | FB03_RS08210 | -
Dihydrodipicolinate synthase | L-Aspartate 4-semialdehyde + Pyruvate -> 2,3-Dihydrodipicolinate + H+ + 2 H2O | cytosol | - | dapA or dapA or FB03_RS06800 or FB03_RS05470 | -
Dihydrodipicolinate reductase (NADPH) | 2,3-Dihydrodipicolinate + H+ + Nicotinamide adenine dinucleotide phosphate - reduced -> Nicotinamide adenine dinucleotide phosphate + 2,3,4,5-Tetrahydrodipicolinate | cytosol | 1.3.1.26 | dapB | -
Homoserine kinase | ATP + L-Homoserine -> ADP + H+ + O-Phospho-L-homoserine | cytosol | 2.7.1.39 | thrB | -
Threonine synthase | H2O + O-Phospho-L-homoserine -> Phosphate + L-Threonine | cytosol | 4.2.3.1 | FB03_RS04655 | -

Subsystem: Threonine and Lysine Metabolism